A KEGG organism pathway
Organism: Phyllostomus hastatus (greater spear-nosed bat) (Eukaryotes > Animals > Mammals > Chiroptera)
Genes are placed on KEGG's reference pathway by orthology. The organism may not use every step.

[Interactions and regulation (reference wiring, genes placed by orthology)]
* HTT has lost its interaction with REST.
* The complex of REST + RCOR1 + SIN3A + HDAC2/HDAC1 represses expression of BDNF.
* HTT has lost its interaction with the complex of CLTA/CLTB/CLTC + AP2A2 group (AP2A2, AP2A1, AP2B1, AP2M1, AP2S1) + HIP1.
* HTT activates MAPK10/MAPK9/MAPK8.
* MAPK10/MAPK9/MAPK8 inhibits KIF5B group (KIF5B, KIF5A, KIF5C, KLC1, KLC4, KLC3, KLC2) by phosphorylation.
* HTT has lost its interaction with HIP1.
* The complex of HIP1 + IFT57 + CASP8 activates CASP3.
* The complex of CREB1 group (CREB1, CREB3L4, CREB3L1, CREB3L3, CREB3, CREB3L2, CREB5) + HTT + TAF4/TAF4B has lost its interaction with PPARGC1A.
* PPARGC1A has lost its interaction with TFAM, NRF1, SOD1, SOD2 and GPX3 group (GPX3, GPX2, GPX8, GPX1, GPX7).
* HTT inhibits STX1A.
* STX1A inhibits CACNA1B.
* The complex of HTT + TP53 induces expression of BAX and BBC3.
* L-Glutamate activates GRM5, GRIN1/GRIN2B and GRIA1 group (GRIA1, GRIA2, GRIA3, GRIA4).
* GRM5 activates 123819693 [GNAQ].
* 123819693 [GNAQ] activates PLCB2 group (PLCB2, PLCB1, PLCB4, PLCB3).
* PLCB2 group activates D-myo-Inositol 1,4,5-trisphosphate.
* D-myo-Inositol 1,4,5-trisphosphate activates ITPR1.
* DLG4 activates GRIN1/GRIN2B.
* Calcium cation activates TGM2.
* HTT activates ITPR1.
* HTT inhibits SDHA group (SDHA, SDHB, SDHC, SDHD, 123807164 [SDHC], 123807584 [SDHD]) and 123806199 [UQCRFS1] group (123806199 [UQCRFS1], 123832975 [CYC1], 123830829 [QCR1], 123825550 [QCR2], 123831735 [QCR6], 123832773 [QCR6], 123806279 [QCR7], 123833068 [QCR7], 123811889 [QCR8], 123810973 [QCR9], 123813621 [QCR10]).
* HTT indirectly inhibits KCNJ10.
* The complex of ERN1 + TRAF2 activates MAP3K5.
* MAP3K5 activates MAP2K7.
* MAP2K7 activates MAPK10/MAPK9/MAPK8 by phosphorylation.
* HTT activates MAP3K10.
* HTT inhibits the complex of PSMA6 group (PSMA6, PSMA2, PSMA4, PSMA7, PSMA8, PSMA5, PSMA1, PSMA3, PSMB6, PSMB7, PSMB3, PSMB2, PSMB5, PSMB1, PSMB4, 123820138 [PSMA3]) + PSMC2 group (PSMC2, PSMC1, PSMC4, PSMC6, PSMC3, PSMC5, PSMD2, PSMD1, PSMD3, PSMD9, PSMD12, PSMD11, PSMD6, PSMD7, PSMD13, BET1L, PSMD4, PSMD14, PSMD8, ADRM1, SEM1).
* MAP3K10 activates MAP2K7 by phosphorylation.
* 123811546 [CYC] group (123811546 [CYC], 123811721 [CYC], 123826264 [CYC], 123826376 [CYC]) activates CASP9.
* CASP9 activates CASP3.
* APAF1 activates CASP9.
* MTOR inhibits the complex of ULK1/ULK2 + ATG13 + RB1CC1 + ATG101 by phosphorylation.
* AMBRA1 activates BECN1/BECN2 by phosphorylation.
* HTT inhibits BECN1/BECN2.
* ATG2B/ATG2A binds WIPI2/WIPI1.
* RB1CC1 activates the complex of BECN1/BECN2 + PIK3R4 + NRBF2 + PIK3C3 + ATG14 by phosphorylation.
* The complex of BECN1/BECN2 + PIK3R4 + NRBF2 + PIK3C3 + ATG14 activates 1-Phosphatidyl-1D-myo-inositol 3-phosphate.
* 1-Phosphatidyl-1D-myo-inositol 3-phosphate activates WIPI2/WIPI1.

[Genes]
* SDHA (123824609): succinate dehydrogenase [ubiquinone] flavoprotein subunit, mitochondrial [K00234; EC 1.3.5.1]
* SDHB (123832053): succinate dehydrogenase [ubiquinone] iron-sulfur subunit, mitochondrial isoform X1 [K00235; EC 1.3.5.1]
* 123807164: LOW QUALITY PROTEIN: succinate dehydrogenase cytochrome b560 subunit, mitochondrial-like [K00236]
* SDHC (123818415): succinate dehydrogenase cytochrome b560 subunit, mitochondrial [K00236]
* 123807584: LOW QUALITY PROTEIN: succinate dehydrogenase [ubiquinone] cytochrome b small subunit, mitochondrial-like [K00237]
* SDHD (123818009): succinate dehydrogenase [ubiquinone] cytochrome b small subunit, mitochondrial isoform X1 [K00237]
* 123806199: ubiquinol-cytochrome c reductase iron-sulfur subunit [K00411; EC 7.1.1.8]
* 123832975: ubiquinol-cytochrome c reductase cytochrome c1 subunit [K00413]
* 123830829: ubiquinol-cytochrome c reductase core subunit 1 [K00414]
* 123825550: ubiquinol-cytochrome c reductase core subunit 2 [K00415]
* 123831735: ubiquinol-cytochrome c reductase subunit 6 [K00416]
* 123832773: ubiquinol-cytochrome c reductase subunit 6 [K00416]
* 123806279: ubiquinol-cytochrome c reductase subunit 7 [K00417]
* 123833068: ubiquinol-cytochrome c reductase subunit 7 [K00417]
* 123811889: ubiquinol-cytochrome c reductase subunit 8 [K00418]
* 123810973: ubiquinol-cytochrome c reductase subunit 9 [K00419]
* 123813621: ubiquinol-cytochrome c reductase subunit 10 [K00420]
* GPX3 (123806123): glutathione peroxidase 3 [K00432; EC 1.11.1.9]
* GPX2 (123808652): glutathione peroxidase 2 [K00432; EC 1.11.1.9]
* GPX8 (123819532): probable glutathione peroxidase 8 [K00432; EC 1.11.1.9]
* GPX1 (123830379): glutathione peroxidase 1 [K00432; EC 1.11.1.9]
* GPX7 (123831248): glutathione peroxidase 7 [K00432; EC 1.11.1.9]
* PIK3C3 (123826380): phosphatidylinositol 3-kinase catalytic subunit type 3 [K00914; EC 2.7.1.137]
* APAF1 (123810711): apoptotic protease-activating factor 1 isoform X1 [K02084]
* ATP5PB (123804392): ATP synthase F(0) complex subunit B1, mitochondrial [K02127]
* ATP5MC2 (123812687): ATP synthase F(0) complex subunit C2, mitochondrial [K02128]
* ATP5MC3 (123814039): ATP synthase F(0) complex subunit C3, mitochondrial [K02128]
* ATP5MC1 (123817223): ATP synthase F(0) complex subunit C1, mitochondrial isoform X1 [K02128]
* 123819767: F-type H+-transporting ATPase subunit 6 [K02131]
* 123826271: F-type H+-transporting ATPase subunit 6 [K02131]
* ATP5PF (123826830): ATP synthase-coupling factor 6, mitochondrial [K02131]
* ATP5F1A (123826185): ATP synthase subunit alpha, mitochondrial [K02132]
* ATP5F1B (123812902): ATP synthase subunit beta, mitochondrial [K02133; EC 7.1.2.2]
* ATP5F1D (123813700): ATP synthase subunit delta, mitochondrial [K02134]
* ATP5F1E (123815079): ATP synthase subunit epsilon, mitochondrial [K02135]
* ATP5F1C (123831098): ATP synthase subunit gamma, mitochondrial isoform X1 [K02136]
* ATP5PO (123828113): ATP synthase subunit O, mitochondrial [K02137]
* ATP5PD (123816769): ATP synthase subunit d, mitochondrial [K02138]
* BAX (123830279): apoptosis regulator BAX [K02159]
* CASP3 (123807416): caspase-3 [K02187; EC 3.4.22.56]
* 123806008: cytochrome c oxidase subunit 4 [K02263]
* 123815170: cytochrome c oxidase subunit 4 [K02263]
* 123825217: cytochrome c oxidase subunit 5a [K02264]
* 123811145: cytochrome c oxidase subunit 5b [K02265]
* 123821799: cytochrome c oxidase subunit 6a [K02266]
* 123825588: cytochrome c oxidase subunit 6a [K02266]
* 123813397: cytochrome c oxidase subunit 6b [K02267]
* 123822567: cytochrome c oxidase subunit 6b [K02267]
* 123823826: cytochrome c oxidase subunit 6b [K02267]
* 123824360: cytochrome c oxidase subunit 6b [K02267]
* 123824558: cytochrome c oxidase subunit 6b [K02267]
* 123825289: cytochrome c oxidase subunit 6b [K02267]
* 123833236: cytochrome c oxidase subunit 6b [K02267]
* 123808926: cytochrome c oxidase subunit 6c [K02268]
* 123811244: cytochrome c oxidase subunit 6c [K02268]
* 123811371: cytochrome c oxidase subunit 6c [K02268]
* 123811375: cytochrome c oxidase subunit 6c [K02268]
* 123833100: cytochrome c oxidase subunit 6c [K02268]
* COX7A2L (123811641): cytochrome c oxidase subunit 7a [K02270]
* 123822051: cytochrome c oxidase subunit 7a [K02270]
* 123823748: cytochrome c oxidase subunit 7a [K02270]
* 123815903: cytochrome c oxidase subunit 7b [K02271]
* 123817363: cytochrome c oxidase subunit 7b [K02271]
* 123818042: cytochrome c oxidase subunit 7b [K02271]
* 123824316: cytochrome c oxidase subunit 7b [K02271]
* 123808025: cytochrome c oxidase subunit 7c [K02272]
* 123808735: cytochrome c oxidase subunit 7c [K02272]
* 123809182: cytochrome c oxidase subunit 7c [K02272]
* 123810432: cytochrome c oxidase subunit 7c [K02272]
* 123824839: cytochrome c oxidase subunit 7c [K02272]
* 123829465: cytochrome c oxidase subunit 8 [K02273]
* PSMA1 (123810048): 20S proteasome subunit alpha 6 [K02725; EC 3.4.25.1]
* PSMA2 (123811445): 20S proteasome subunit alpha 2 [K02726; EC 3.4.25.1]
* PSMA3 (123807979): 20S proteasome subunit alpha 7 [K02727; EC 3.4.25.1]
* 123820138: 20S proteasome subunit alpha 7 [K02727; EC 3.4.25.1]
* PSMA4 (123809702): 20S proteasome subunit alpha 3 [K02728; EC 3.4.25.1]
* PSMA5 (123804499): 20S proteasome subunit alpha 5 [K02729; EC 3.4.25.1]
* PSMA6 (123825219): 20S proteasome subunit alpha 1 [K02730; EC 3.4.25.1]
* PSMA7 (123814880): proteasome subunit alpha type-7 [K02731; EC 3.4.25.1]
* PSMA8 (123826279): proteasome subunit alpha-type 8 isoform X1 [K02731; EC 3.4.25.1]
* PSMB1 (123821522): 20S proteasome subunit beta 6 [K02732; EC 3.4.25.1]
* PSMB2 (123831965): 20S proteasome subunit beta 4 [K02734; EC 3.4.25.1]
* PSMB3 (123817347): 20S proteasome subunit beta 3 [K02735; EC 3.4.25.1]
* PSMB4 (123804490): 20S proteasome subunit beta 7 [K02736; EC 3.4.25.1]
* PSMB5 (123820453): 20S proteasome subunit beta 5 [K02737; EC 3.4.25.1]
* PSMB6 (123809335): 20S proteasome subunit beta 1 [K02738; EC 3.4.25.1]
* PSMB7 (123823375): 20S proteasome subunit beta 2 [K02739; EC 3.4.25.1]
* POLR2A (123809261): DNA-directed RNA polymerase II subunit RPB1 [K03006; EC 2.7.7.6]
* POLR2L (123807337): DNA-directed RNA polymerases I, II, and III subunit RPABC5 [K03007]
* 123812514: DNA-directed RNA polymerases I, II, and III subunit RPABC5-like [K03007]
* POLR2J (123806491): DNA-directed RNA polymerase II subunit RPB11-a isoform X1 [K03008]
* 123826576: DNA-directed RNA polymerases I, II, and III subunit RPABC4-like [K03009]
* POLR2K (123833189): DNA-directed RNA polymerases I, II, and III subunit RPABC4 [K03009]
* POLR2B (123815897): DNA-directed RNA polymerase II subunit RPB2 [K03010; EC 2.7.7.6]
* POLR2C (123805896): DNA-directed RNA polymerase II subunit RPB3 [K03011]
* POLR2D (123810497): DNA-directed RNA polymerase II subunit RPB4 [K03012]
* POLR2E (123813991): DNA-directed RNA polymerases I, II, and III subunit RPABC1 [K03013]
* POLR2F (123816258): DNA-directed RNA polymerases I, II, and III subunit RPABC2 [K03014]
* POLR2G (123829471): DNA-directed RNA polymerase II subunit RPB7 [K03015]
* POLR2H (123827036): DNA-directed RNA polymerases I, II, and III subunit RPABC3 isoform X1 [K03016]
* 123823637: DNA-directed RNA polymerase II subunit RPB9 [K03017]
* 123823638: DNA-directed RNA polymerase II subunit RPB9 [K03017]
* PSMD2 (123827281): 26S proteasome regulatory subunit N1 [K03028]
* PSMD4 (123804308): 26S proteasome regulatory subunit N10 [K03029]
* PSMD14 (123829921): 26S proteasome regulatory subunit N11 [K03030]
* PSMD8 (123823917): 26S proteasome regulatory subunit N12 [K03031]
* PSMD1 (123823217): 26S proteasome regulatory subunit N2 [K03032]
* PSMD3 (123817461): 26S proteasome regulatory subunit N3 [K03033]
* PSMD12 (123817552): 26S proteasome regulatory subunit N5 [K03035]
* PSMD11 (123817485): 26S proteasome regulatory subunit N6 [K03036]
* PSMD6 (123814446): 26S proteasome regulatory subunit N7 [K03037]
* PSMD7 (123805889): 26S proteasome regulatory subunit N8 [K03038]
* PSMD13 (123807297): 26S proteasome regulatory subunit N9 [K03039]
* BET1L (123807300): 26S proteasome regulatory subunit N9 [K03039]
* PSMC2 (123811463): 26S proteasome regulatory subunit T1 [K03061]
* PSMC1 (123807991): 26S proteasome regulatory subunit T2 [K03062]
* PSMC4 (123823788): 26S proteasome regulatory subunit T3 [K03063]
* PSMC6 (123808741): 26S proteasome regulatory subunit T4 [K03064]
* PSMC3 (123810023): 26S proteasome regulatory subunit T5 [K03065]
* PSMC5 (123816767): 26S proteasome regulatory subunit T6 [K03066]
* TBPL2 (123808750): TATA box-binding protein-like 2 [K03120]
* TBP (123821521): TATA-box-binding protein [K03120]
* TBPL1 (123821542): TATA box-binding protein-like 1 [K03120]
* TAF4 (123815258): transcription initiation factor TFIID subunit 4 [K03129]
* TAF4B (123826103): transcription initiation factor TFIID subunit 4B isoform X1 [K03129]
* TRAF2 (123823598): TNF receptor-associated factor 2 isoform X1 [K03173; EC 2.3.2.27]
* NDUFS1 (123828735): NADH-ubiquinone oxidoreductase 75 kDa subunit, mitochondrial [K03934; EC 7.1.1.2]
* NDUFS2 (123818338): NADH dehydrogenase [ubiquinone] iron-sulfur protein 2, mitochondrial [K03935; EC 7.1.1.2]
* NDUFS3 (123809989): NADH dehydrogenase [ubiquinone] iron-sulfur protein 3, mitochondrial [K03936; EC 7.1.1.2]
* NDUFS4 (123819553): NADH dehydrogenase [ubiquinone] iron-sulfur protein 4, mitochondrial [K03937]
* NDUFS5 (123831898): NADH dehydrogenase [ubiquinone] iron-sulfur protein 5 isoform X1 [K03938]
* NDUFS6 (123824685): NADH dehydrogenase [ubiquinone] iron-sulfur protein 6, mitochondrial [K03939]
* NDUFS7 (123813923): NADH dehydrogenase [ubiquinone] iron-sulfur protein 7, mitochondrial [K03940; EC 7.1.1.2]
* NDUFS8 (123829201): NADH dehydrogenase [ubiquinone] iron-sulfur protein 8, mitochondrial [K03941; EC 7.1.1.2]
* NDUFV1 (123829375): NADH dehydrogenase [ubiquinone] flavoprotein 1, mitochondrial [K03942; EC 7.1.1.2]
* NDUFV2 (123826178): NADH dehydrogenase [ubiquinone] flavoprotein 2, mitochondrial [K03943; EC 7.1.1.2]
* NDUFV3 (123828050): NADH dehydrogenase [ubiquinone] flavoprotein 3, mitochondrial isoform X1 [K03944]
* NDUFA1 (123805221): NADH dehydrogenase [ubiquinone] 1 alpha subcomplex subunit 1 [K03945]
* NDUFA2 (123812472): NADH dehydrogenase [ubiquinone] 1 alpha subcomplex subunit 2 [K03946]
* NDUFA3 (123824163): NADH dehydrogenase [ubiquinone] 1 alpha subcomplex subunit 3 [K03947]
* 123833351: NADH dehydrogenase (ubiquinone) 1 alpha subcomplex subunit 3 [K03947]
* COXFA4 (123812021): cytochrome c oxidase subunit NDUFA4 [K03948]
* 123812535: NADH dehydrogenase (ubiquinone) 1 alpha subcomplex subunit 4 [K03948]
* COXFA4L2 (123812941): NADH dehydrogenase [ubiquinone] 1 alpha subcomplex subunit 4-like 2 [K03948]
* 123820504: NADH dehydrogenase (ubiquinone) 1 alpha subcomplex subunit 4 [K03948]
* 123814503: NADH dehydrogenase (ubiquinone) 1 alpha subcomplex subunit 5 [K03949]
* 123822907: NADH dehydrogenase (ubiquinone) 1 alpha subcomplex subunit 5 [K03949]
* NDUFA5 (123824647): NADH dehydrogenase [ubiquinone] 1 alpha subcomplex subunit 5 [K03949]
* 123826900: NADH dehydrogenase (ubiquinone) 1 alpha subcomplex subunit 5 [K03949]
* 123829019: NADH dehydrogenase (ubiquinone) 1 alpha subcomplex subunit 5 [K03949]
* NDUFA6 (123816179): NADH dehydrogenase [ubiquinone] 1 alpha subcomplex subunit 6 [K03950]
* NDUFA7 (123826555): NADH dehydrogenase [ubiquinone] 1 alpha subcomplex subunit 7 [K03951]
* NDUFA8 (123819642): NADH dehydrogenase [ubiquinone] 1 alpha subcomplex subunit 8 [K03952]
* NDUFA9 (123813492): NADH dehydrogenase [ubiquinone] 1 alpha subcomplex subunit 9, mitochondrial [K03953]
* NDUFA10 (123823171): NADH dehydrogenase [ubiquinone] 1 alpha subcomplex subunit 10, mitochondrial isoform X1 [K03954]
* NDUFAB1 (123825565): acyl carrier protein, mitochondrial [K03955]
* NDUFA11 (123813983): NADH dehydrogenase [ubiquinone] 1 alpha subcomplex subunit 11 [K03956]
* NDUFB1 (123808962): NADH dehydrogenase [ubiquinone] 1 beta subcomplex subunit 1 isoform X1 [K03957]
* 123814093: NADH dehydrogenase (ubiquinone) 1 beta subcomplex subunit 1 [K03957]
* NDUFB2 (123829673): NADH dehydrogenase [ubiquinone] 1 beta subcomplex subunit 2, mitochondrial isoform X1 [K03958]
* NDUFB3 (123824497): NADH dehydrogenase [ubiquinone] 1 beta subcomplex subunit 3 [K03959]
* 123825798: NADH dehydrogenase (ubiquinone) 1 beta subcomplex subunit 3 [K03959]
* NDUFB4 (123827131): NADH dehydrogenase [ubiquinone] 1 beta subcomplex subunit 4 [K03960]
* NDUFB5 (123826773): NADH dehydrogenase [ubiquinone] 1 beta subcomplex subunit 5, mitochondrial [K03961]
* NDUFB6 (123819739): NADH dehydrogenase [ubiquinone] 1 beta subcomplex subunit 6 [K03962]
* NDUFB7 (123828268): NADH dehydrogenase [ubiquinone] 1 beta subcomplex subunit 7 [K03963]
* 123829684: NADH dehydrogenase (ubiquinone) 1 beta subcomplex subunit 7 [K03963]
* NDUFB8 (123829129): NADH dehydrogenase [ubiquinone] 1 beta subcomplex subunit 8, mitochondrial [K03964]
* 123806305: NADH dehydrogenase [ubiquinone] 1 beta subcomplex subunit 9-like [K03965]
* NDUFB9 (123833083): NADH dehydrogenase [ubiquinone] 1 beta subcomplex subunit 9 [K03965]
* NDUFB10 (123807255): NADH dehydrogenase [ubiquinone] 1 beta subcomplex subunit 10 [K03966]
* NDUFC1 (123813841): NADH dehydrogenase [ubiquinone] 1 subunit C1, mitochondrial [K03967]
* NDUFC2 (123805583): NADH dehydrogenase [ubiquinone] 1 subunit C2 [K03968]
* BDNF (123810054): brain-derived neurotrophic factor isoform X1 [K04355]
* CASP8 (123824482): caspase-8 isoform X1 [K04398; EC 3.4.22.61]
* CASP9 (123832288): caspase-9 isoform X1 [K04399; EC 3.4.22.62]
* MAP3K10 (123823790): mitogen-activated protein kinase kinase kinase 10 isoform X1 [K04418; EC 2.7.11.25]
* MAP3K5 (123821582): mitogen-activated protein kinase kinase kinase 5 [K04426; EC 2.7.11.25]
* MAP2K7 (123826609): dual specificity mitogen-activated protein kinase kinase 7 isoform X1 [K04431; EC 2.7.12.2]
* MAPK10 (123806902): mitogen-activated protein kinase 10 isoform X1 [K04440; EC 2.7.11.24]
* MAPK9 (123807193): mitogen-activated protein kinase 9 isoform X1 [K04440; EC 2.7.11.24]
* MAPK8 (123820887): mitogen-activated protein kinase 8 isoform X1 [K04440; EC 2.7.11.24]
* TP53 (123809443): cellular tumor antigen p53 [K04451]
* CREBBP (123807079): CREB-binding protein isoform X1 [K04498; EC 2.3.1.48]
* EP300 (123816025): histone acetyltransferase p300 isoform X1 [K04498; EC 2.3.1.48]
* HTT (123815603): huntingtin isoform X1 [K04533]
* HIP1 (123806353): huntingtin-interacting protein 1 isoform X1 [K04559]
* STX1A (123806364): syntaxin-1A [K04560]
* SOD2 (123821738): superoxide dismutase [Mn], mitochondrial [K04564; EC 1.15.1.1]
* SOD1 (123828075): superoxide dismutase [Cu-Zn] [K04565; EC 1.15.1.1]
* GRM5 (123805619): metabotropic glutamate receptor 5 isoform X1 [K04604]
* 123819693: guanine nucleotide-binding protein G(q) subunit alpha [K04634]
* IFT57 (123827072): intraflagellar transport protein 57 homolog [K04638]
* CLTA (123819966): clathrin light chain A isoform X1 [K04644]
* CLTB (123811103): clathrin light chain B [K04645]
* CLTC (123816668): clathrin heavy chain 1 isoform X1 [K04646]
* HAP1 (123817331): huntingtin-associated protein 1 [K04647]
* DCTN1 (123812195): dynactin subunit 1 isoform X1 [K04648]
* SP1 (123812402): transcription factor Sp1 [K04684]
* CACNA1B (123823376): voltage-dependent N-type calcium channel subunit alpha-1B isoform X1 [K04849]
* ITPR1 (123830469): inositol 1,4,5-trisphosphate receptor type 1 isoform X1 [K04958]
* KCNJ10 (123820570): potassium inwardly-rectifying channel subfamily J member 10 [K05003]
* GRIA1 (123809801): glutamate receptor 1 isoform X1 [K05197]
* GRIA2 (123813766): glutamate receptor 2 isoform X1 [K05198]
* GRIA3 (123827777): glutamate receptor 3 isoform X1 [K05199]
* GRIA4 (123818418): glutamate receptor 4 isoform X1 [K05200]
* GRIN1 (123823352): glutamate receptor ionotropic, NMDA 1 isoform X1 [K05208]
* GRIN2B (123813112): glutamate receptor ionotropic, NMDA 2B [K05210]
* SLC1A2 (123810111): excitatory amino acid transporter 2 isoform X1 [K05613]
* SLC1A3 (123824798): excitatory amino acid transporter 1 [K05614]
* TGM2 (123815083): transglutaminase 2 [K05625; EC 2.3.2.13]
* PLCB2 (123808665): 1-phosphatidylinositol 4,5-bisphosphate phosphodiesterase beta-2 isoform X1 [K05858; EC 3.1.4.11]
* PLCB1 (123814755): 1-phosphatidylinositol 4,5-bisphosphate phosphodiesterase beta-1 isoform X1 [K05858; EC 3.1.4.11]
* PLCB4 (123814917): 1-phosphatidylinositol 4,5-bisphosphate phosphodiesterase beta-4 isoform X1 [K05858; EC 3.1.4.11]
* PLCB3 (123829335): 1-phosphatidylinositol 4,5-bisphosphate phosphodiesterase beta-3 [K05858; EC 3.1.4.11]
* VDAC1 (123806839): voltage-dependent anion-selective channel protein 1 [K05862]
* SLC25A5 (123805109): ADP/ATP translocase 2 [K05863]
* SLC25A4 (123807679): ADP/ATP translocase 1 [K05863]
* 123811817: ADP/ATP translocase 3-like [K05863]
* SLC25A31 (123814072): ADP/ATP translocase 4 [K05863]
* SLC25A6 (123830028): ADP/ATP translocase 3 [K05863]
* CREB1 (123828120): cyclic AMP-responsive element-binding protein 1 isoform X1 [K05870]
* HDAC2 (123821996): histone deacetylase 2 [K06067; EC 3.5.1.98]
* HDAC1 (123831782): histone deacetylase 1 isoform X1 [K06067; EC 3.5.1.98]
* ADRM1 (123815378): 26S proteasome regulatory subunit N13 [K06691]
* PSMD9 (123821570): 26S proteasome regulatory subunit N4 [K06693]
* PPARGC1A (123815639): peroxisome proliferator-activated receptor gamma coactivator 1-alpha isoform X1 [K07202]
* MTOR (123831556): serine/threonine-protein kinase mTOR [K07203; EC 2.7.11.1]
* 123806560: tubulin alpha-3 chain [K07374]
* 123812863: tubulin alpha-1B chain isoform X1 [K07374]
* TUBA1C (123812864): tubulin alpha-1C chain [K07374]
* TUBA8 (123818736): tubulin alpha-8 chain isoform X1 [K07374]
* TUBA3C (123822762): LOW QUALITY PROTEIN: tubulin alpha-3C chain [K07374]
* 123828105: tubulin alpha-4A chain [K07374]
* TUBAL3 (123831161): tubulin alpha chain-like 3 isoform X1 [K07374]
* TUBB3 (123805754): LOW QUALITY PROTEIN: tubulin beta-3 chain [K07375]
* TUBB (123810347): tubulin beta chain [K07375]
* TUBB4A (123813801): tubulin beta-4A chain isoform X1 [K07375]
* TUBB1 (123814961): tubulin beta-1 chain isoform X1 [K07375]
* TUBB2B (123820805): LOW QUALITY PROTEIN: tubulin beta-2B chain [K07375]
* TUBB4B (123823367): tubulin beta-4B chain isoform X1 [K07375]
* TUBB6 (123825961): tubulin beta-6 chain [K07375]
* ULK2 (123809190): serine/threonine-protein kinase ULK2 isoform X1 [K08269; EC 2.7.11.1]
* ATG13 (123809980): autophagy-related protein 13 isoform X1 [K08331]
* PIK3R4 (123830740): phosphoinositide 3-kinase regulatory subunit 4 [K08333; EC 2.7.11.1]
* BECN1 (123817051): beclin-1 isoform X1 [K08334]
* BECN2 (123831963): beclin-2 [K08334]
* PPARG (123814448): peroxisome proliferator-activated receptor gamma isoform X1 [K08530]
* 123811546: cytochrome c [K08738]
* 123811721: cytochrome c [K08738]
* 123826264: cytochrome c [K08738]
* 123826376: cytochrome c [K08738]
* ERN1 (123816997): serine/threonine-protein kinase/endoribonuclease IRE1 [K08852; EC 2.7.11.1, 3.1.26.-]
* CREB5 (123811809): cyclic AMP-responsive element-binding protein 5 isoform X1 [K09047]
* CREB3L4 (123804840): cyclic AMP-responsive element-binding protein 3-like protein 4 [K09048]
* CREB3L1 (123810038): cyclic AMP-responsive element-binding protein 3-like protein 1 isoform X1 [K09048]
* CREB3L3 (123813639): cyclic AMP-responsive element-binding protein 3-like protein 3 isoform X1 [K09048]
* CREB3 (123819667): cyclic AMP-responsive element-binding protein 3 isoform X1 [K09048]
* CREB3L2 (123829665): cyclic AMP-responsive element-binding protein 3-like protein 2 isoform X1 [K09048]
* REST (123815689): RE1-silencing transcription factor isoform X1 [K09222]
* PPIF (123821079): peptidyl-prolyl cis-trans isomerase F, mitochondrial [K09565; EC 5.2.1.8]
* BBC3 (123823020): bcl-2-binding component 3 [K10132]
* KIF5B (123806778): kinesin-1 heavy chain isoform X1 [K10396; EC 5.6.1.3]
* KIF5A (123812667): kinesin heavy chain isoform X1 [K10396; EC 5.6.1.3]
* KIF5C (123833110): kinesin heavy chain [K10396; EC 5.6.1.3]
* KLC1 (123808832): kinesin light chain 1 isoform X1 [K10407]
* KLC4 (123821534): kinesin light chain 4 isoform X1 [K10407]
* KLC3 (123822957): kinesin light chain 3 isoform X1 [K10407]
* KLC2 (123829425): kinesin light chain 2 [K10407]
* DNAH9 (123809274): dynein axonemal heavy chain 9 isoform X1 [K10408]
* DNAH2 (123809332): dynein axonemal heavy chain 2 [K10408]
* DNAH11 (123811452): dynein axonemal heavy chain 11 isoform X1 [K10408]
* DNAH6 (123811664): dynein axonemal heavy chain 6 [K10408]
* DNAH12 (123814266): dynein axonemal heavy chain 12 [K10408]
* DNAH1 (123814388): dynein axonemal heavy chain 1 [K10408]
* DNAH17 (123816725): dynein axonemal heavy chain 17 [K10408]
* DNAH10 (123821578): dynein axonemal heavy chain 10 [K10408]
* DNAH8 (123821649): dynein axonemal heavy chain 8 [K10408]
* DNAH5 (123824563): LOW QUALITY PROTEIN: dynein axonemal heavy chain 5 [K10408]
* DNAH3 (123825501): dynein axonemal heavy chain 3 [K10408]
* DNAH7 (123826148): dynein axonemal heavy chain 7 [K10408]
* DNAH14 (123831993): dynein axonemal heavy chain 14 [K10408]
* DNAI1 (123820111): dynein axonemal intermediate chain 1 [K10409]
* DNALI1 (123832242): axonemal dynein light intermediate polypeptide 1 [K10410]
* DNAL1 (123808366): dynein axonemal light chain 1 [K10411]
* DNAL4 (123816133): dynein axonemal light chain 4 isoform X1 [K10412]
* DCTN2 (123812774): dynactin subunit 2 isoform X1 [K10424]
* DCTN3 (123819914): dynactin subunit 3 [K10425]
* DCTN4 (123810507): dynactin subunit 4 isoform X1 [K10426]
* DCTN5 (123825607): dynactin subunit 5 isoform X1 [K10427]
* DCTN6 (123807534): dynactin subunit 6 [K10428]
* SEM1 (123811775): 26S proteasome complex subunit SEM1 [K10881]
* DNAI2 (123817464): dynein axonemal intermediate chain 2 [K11143]
* NDUFB11 (123832760): NADH dehydrogenase [ubiquinone] 1 beta subcomplex subunit 11, mitochondrial [K11351]
* NDUFA12 (123810668): NADH dehydrogenase [ubiquinone] 1 alpha subcomplex subunit 12 [K11352]
* NDUFA13 (123828390): NADH dehydrogenase [ubiquinone] 1 alpha subcomplex subunit 13 [K11353]
* SIN3A (123825225): paired amphipathic helix protein Sin3a isoform X1 [K11644]
* AP2A2 (123807329): AP-2 complex subunit alpha-2 isoform X1 [K11824]
* AP2A1 (123830252): AP-2 complex subunit alpha-1 isoform X1 [K11824]
* AP2B1 (123817000): AP-2 complex subunit beta isoform X1 [K11825]
* AP2M1 (123827481): AP-2 complex subunit mu [K11826]
* AP2S1 (123823015): AP-2 complex subunit sigma [K11827]
* DLG4 (123809239): disks large homolog 4 isoform X1 [K11828]
* RCOR1 (123808355): REST corepressor 1 [K11829]
* TFAM (123821013): transcription factor A, mitochondrial [K11830]
* NRF1 (123829806): nuclear respiratory factor 1 [K11831]
* VDAC2 (123820947): voltage-dependent anion-selective channel protein 2 [K15040]
* VDAC3 (123807653): voltage-dependent anion-selective channel protein 3 isoform X1 [K15041]
* ACTR1B (123811144): beta-centractin [K16575]
* ACTR1A (123829063): alpha-centractin [K16575]
* ACTR10 (123808829): actin-related protein 10 [K16576]
* RB1CC1 (123822877): RB1-inducible coiled-coil protein 1 isoform X1 [K17589]
* ATG14 (123808461): beclin 1-associated autophagy-related key regulator [K17889]
* ATG2B (123808093): autophagy-related protein 2 homolog B isoform X1 [K17906]
* ATG2A (123829358): autophagy-related protein 2 homolog A isoform X1 [K17906]
* WIPI2 (123809567): WD repeat domain phosphoinositide-interacting protein 2 isoform X1 [K17908]
* WIPI1 (123817057): WD repeat domain phosphoinositide-interacting protein 1 [K17908]
* AMBRA1 (123810017): activating molecule in BECN1-regulated autophagy protein 1 isoform X1 [K17985]
* ATG101 (123812644): autophagy-related protein 101 [K19730]
* NRBF2 (123820916): nuclear receptor-binding factor 2 isoform X1 [K21246]
* ULK1 (123822781): serine/threonine-protein kinase ULK1 isoform X1 [K21357; EC 2.7.11.1]

The pathway described above: Huntington disease - Phyllostomus hastatus (greater spear-nosed bat)
KEGG pathway phas05016
Class: Human Diseases > Neurodegenerative disease
